Fatty acid beta-oxidation in Idiomarina loihiensis L2TR

Class: Lipid metabolism. Proteins placed by automatic annotation (unreviewed entries).

Member: long-chain-acyl-CoA dehydrogenase (EC 1.3.8.8); medium-chain acyl-CoA dehydrogenase (EC 1.3.8.7). Genes: IL0917 (Q5QUZ3), IL1665 (Q5QZL9)
  a long-chain 2,3-saturated fatty acyl-CoA + oxidized [electron-transfer flavoprotein] + H(+) = a long-chain (2E)-enoyl-CoA + reduced [electron-transfer flavoprotein] [RHEA:17721]
  a medium-chain 2,3-saturated fatty acyl-CoA + oxidized [electron-transfer flavoprotein] + H(+) = a medium-chain (2E)-enoyl-CoA + reduced [electron-transfer flavoprotein] [RHEA:14477]
